Organism: Planktothrix serta PCC 8927. Proteins placed by automatic annotation (unreviewed entries).

Sub-pathway: L-cysteine from L-serine
Step 1 of 2: serine O-acetyltransferase (EC 2.3.1.30). Genes: cysE (PL8927_40002, A0A7Z9BR49)
  L-serine + acetyl-CoA = O-acetyl-L-serine + CoA [RHEA:24560]

Pathway: L-cysteine biosynthesis (amino-acid biosynthesis) in Planktothrix serta PCC 8927.
